L-proline degradation into L-glutamate in Amphiplicatus metriothermophilus

Class: Amino-acid degradation. Proteins placed by automatic annotation (unreviewed entries).

Sub-pathway: L-glutamate from L-proline
Step 2 of 2: L-glutamate gamma-semialdehyde dehydrogenase (EC 1.2.1.88); proline dehydrogenase (EC 1.5.5.2). Genes: SAMN06297382_2466 (A0A239PX94)
  L-glutamate 5-semialdehyde + NAD(+) + H2O = L-glutamate + NADH + 2 H(+) [RHEA:30235]
  L-proline + a quinone = (S)-1-pyrroline-5-carboxylate + a quinol + H(+) [RHEA:23784]
